MapMan bin: RNA biosynthesis > transcriptional regulation > AHL transcription factor superfamily
Species: Brachypodium distachyon
Database: MapMan bin assignment (PLAZA 5.0)
Identifier: 15.5.8
Parent bin: RNA biosynthesis > transcriptional regulation
Child terms with annotated genes: RNA biosynthesis > transcriptional regulation > AHL transcription factor superfamily > clade-A transcription factor (AHL) (14); RNA biosynthesis > transcriptional regulation > AHL transcription factor superfamily > clade-B transcription factor (AHL) (13)

RNA biosynthesis > transcriptional regulation > AHL transcription factor superfamily > clade-A transcription factor (AHL) (14):
- LOC100832651 (AT-hook motif nuclear-localized protein 25)
- LOC100827363 (AT-hook motif nuclear-localized protein 21)
- LOC100839610 (AT-hook motif nuclear-localized protein 19)
- LOC100844734 (AT-hook motif nuclear-localized protein 27)
- LOC100821604 (AT-hook motif nuclear-localized protein 23-like)
- LOC100829454 (AT-hook motif nuclear-localized protein 18)
- LOC100829403 (AT-hook motif nuclear-localized protein 20)
- LOC100834433 (AT-hook motif nuclear-localized protein 17)
- LOC100834416 (AT-hook motif nuclear-localized protein 26)
- LOC100822741 (AT-hook motif nuclear-localized protein 27-like)
- LOC100835436 (AT-hook motif nuclear-localized protein 23)
- LOC100837302 (AT-hook motif nuclear-localized protein 22)
- LOC100830290 (AT-hook motif nuclear-localized protein 23)
- LOC100829943 (AT-hook motif nuclear-localized protein 19)

RNA biosynthesis > transcriptional regulation > AHL transcription factor superfamily > clade-B transcription factor (AHL) (13):
- LOC100823323 (AT-hook motif nuclear-localized protein 7)
- LOC106865944 (AT-hook motif nuclear-localized protein 9)
- LOC100828198 (AT-hook motif nuclear-localized protein 1)
- LOC100825635 (AT-hook motif nuclear-localized protein 10)
- LOC100833716 (AT-hook motif nuclear-localized protein 10)
- Bradi5g18005
- LOC100832411 (AT-hook motif nuclear-localized protein 9)
- LOC104582117 (AT-hook motif nuclear-localized protein 2)
- LOC100838752 (AT-hook motif nuclear-localized protein 10)
- LOC100824915 (AT-hook motif nuclear-localized protein 1)
- LOC100826497 (AT-hook motif nuclear-localized protein 7)
- LOC100833750 (AT-hook motif nuclear-localized protein 9)
- LOC100843775 (AT-hook motif nuclear-localized protein 9)
